Transport, Inner Membrane in Methanosarcina vacuolata Z-761
Subsystem of KBase model GCF_000969905.1, a genome-scale metabolic model of Methanosarcina vacuolata Z-761. It holds 6 reactions and 3 genes.
The model file names no subsystems; reactions are grouped by the subsystem or pathway that their identifiers have in BiGG, VMH, KEGG or MetaCyc, so a group may be only a fragment of its pathway.

- H2O [cytosol] + ATP [cytosol] + Cbl [extracellular space] → ADP [cytosol] + Phosphate [cytosol] + H+ [cytosol] + Cbl [cytosol]. Cob(1)alamin transport via ABC system (EC 3.6.3.33), encoded by MSVAZ_RS15595 and MSVAZ_RS11725.
- H2O [cytosol] + ATP [cytosol] + L-Leucine [extracellular space] → ADP [cytosol] + Phosphate [cytosol] + H+ [cytosol] + L-Leucine [cytosol]. nonpolar-amino-acid-transporting ATPase (EC 3.6.3.22), encoded by MSVAZ_RS07240.
- H2O [cytosol] + ATP [cytosol] + L-Isoleucine [extracellular space] → ADP [cytosol] + Phosphate [cytosol] + H+ [cytosol] + L-Isoleucine [cytosol]. nonpolar-amino-acid-transporting ATPase (EC 3.6.3.22), encoded by MSVAZ_RS07240.
- H2O [cytosol] + ATP [cytosol] + L-Valine [extracellular space] → ADP [cytosol] + Phosphate [cytosol] + H+ [cytosol] + L-Valine [cytosol]. nonpolar-amino-acid-transporting ATPase (EC 3.6.3.22), encoded by MSVAZ_RS07240.
- Mn2+ [extracellular space] + H+ [extracellular space] → Mn2+ [cytosol] + H+ [cytosol]. manganese transport in via proton symport (EC 2.A.55.-.-), no gene assigned.
- D-Glucose [extracellular space] + Phosphoenolpyruvate [cytosol] → Pyruvate [cytosol] + D-glucose-6-phosphate [cytosol]. D-glucose transport via PEP:Pyr PTS, no gene assigned.